A KEGG organism pathway
Organism: Oncorhynchus mykiss (rainbow trout) (Eukaryotes > Animals > Fishes > other Teleostei)
Genes are placed on KEGG's reference pathway by orthology. The organism may not use every step.

## Reaction sequence 1
(1) L-Tyrosine => 3-(4-Hydroxyphenyl)pyruvate. L-Tyrosine + 2-Oxoglutarate <=> 3-(4-Hydroxyphenyl)pyruvate + L-Glutamate (R00734, EC 2.6.1.1, 2.6.1.5). Catalysed by tyrosine aminotransferase: 118936285, 110494358; aspartate aminotransferase, cytoplasmic: 110502673, got1l1 (110536025), 110485609, 110499344, 110518530; aspartate aminotransferase, mitochondrial: got2a (110495301), 110506579, 110526452, 110520559. Alternatively: L-Tyrosine + H2O + Oxygen <=> 3-(4-Hydroxyphenyl)pyruvate + Ammonia + Hydrogen peroxide (R00729, EC 1.4.3.2). Catalysed by L-amino-acid oxidase: il4i1 (110503766), 110492681, 110507168.
(2) 3-(4-Hydroxyphenyl)pyruvate => Homogentisate. 3-(4-Hydroxyphenyl)pyruvate + Oxygen <=> Homogentisate + CO2 (R02521, EC 1.13.11.27). Catalysed by 4-hydroxyphenylpyruvate dioxygenase: 110535936, 110525565, hpda (110533298).
(3) Homogentisate => 4-Maleylacetoacetate. Homogentisate + Oxygen <=> 4-Maleylacetoacetate (R02519, EC 1.13.11.5). Catalysed by homogentisate 1,2-dioxygenase: hgd (110489574), hgd (110536580).
(4) 4-Maleylacetoacetate <=> 4-Fumarylacetoacetate (R03181, EC 5.2.1.2). Catalysed by maleylacetoacetate isomerase: gstz1 (110497905), 110505563.
(5) 4-Fumarylacetoacetate => Acetoacetate + Fumarate. Acetoacetate + Fumarate <=> 4-Fumarylacetoacetate + H2O (R01364, EC 3.7.1.2). Catalysed by fumarylacetoacetase: 110506870, 110506880.

## Reaction sequence 2
(1) L-Tyrosine => 3,4-Dihydroxy-L-phenylalanine. L-Tyrosine + Oxygen <=> 3,4-Dihydroxy-L-phenylalanine + H2O (R00731, EC 1.14.18.1). Catalysed by tyrosinase: 100135825, tyr (100135828). Alternatively: Tetrahydrobiopterin + L-Tyrosine + Oxygen <=> 3,4-Dihydroxy-L-phenylalanine + Dihydrobiopterin + H2O (R01815, EC 1.14.16.2). Catalysed by tyrosine 3-monooxygenase: th (110490795), th2 (110500050).
(2) 3,4-Dihydroxy-L-phenylalanine => Dopamine. 3,4-Dihydroxy-L-phenylalanine <=> Dopamine + CO2 (R02080, EC 4.1.1.28). Catalysed by aromatic-L-amino-acid/L-tryptophan decarboxylase: 110512870, 110485968.
(3) Dopamine => L-Noradrenaline. Dopamine + 2 Ascorbate + Oxygen <=> L-Noradrenaline + 2 Monodehydroascorbate + H2O (R02535, EC 1.14.17.1). Catalysed by dopamine beta-monooxygenase: dbh (110536983).
(4) L-Noradrenaline => L-Adrenaline. S-Adenosyl-L-methionine + L-Noradrenaline <=> S-Adenosyl-L-homocysteine + L-Adrenaline (R02533, EC 2.1.1.28). Catalysed by phenylethanolamine N-methyltransferase: pnmt (110491677).

## Reaction sequence 3
(1) L-Tyrosine => 3-Iodo-L-tyrosine. Hydroiodic acid + 3-Iodo-L-tyrosine <=> Iodine + L-Tyrosine (R03539, EC 1.11.1.8). Catalysed by thyroid peroxidase: epx (110522697), tpo (110504252).
(2) 3-Iodo-L-tyrosine => 3,5-Diiodo-L-tyrosine. Hydroiodic acid + 3,5-Diiodo-L-tyrosine <=> 3-Iodo-L-tyrosine + Iodine (R03973, EC 1.11.1.8). Catalysed by thyroid peroxidase: epx, tpo.
(3) 3,5-Diiodo-L-tyrosine => Triiodothyronine. 3-Iodo-L-tyrosine + 3,5-Diiodo-L-tyrosine + Hydrogen peroxide <=> Triiodothyronine + Dehydroalanine + 2 H2O (R03953, EC 1.11.1.8). Catalysed by thyroid peroxidase: epx, tpo.
(4) From the product of step 2: 3,5-Diiodo-L-tyrosine => Thyroxine. 2 3,5-Diiodo-L-tyrosine + Hydrogen peroxide <=> Thyroxine + Dehydroalanine + 2 H2O (R03208, EC 1.11.1.8). Catalysed by thyroid peroxidase: epx, tpo.

## Further reactions
- 3,4-Dihydroxyphenylacetaldehyde => 3,4-Dihydroxyphenylacetate. 3,4-Dihydroxyphenylacetaldehyde + NAD+ + H2O <=> 3,4-Dihydroxyphenylacetate + NADH + H+ (R03300, EC 1.2.1.5). Catalysed by aldehyde dehydrogenase (NAD(P)+): aldh3b4 (110525358), 110538696, 110486749.
- 3,4-Dihydroxyphenylacetate => Homovanillate. S-Adenosyl-L-methionine + 3,4-Dihydroxyphenylacetate <=> S-Adenosyl-L-homocysteine + Homovanillate (R03304, EC 2.1.1.6). Catalysed by catechol O-methyltransferase: 110527893, tomt (110503188), comta (110492573), comtb (118940158).
- 3,4-Dihydroxyphenylacetaldehyde => 3,4-Dihydroxyphenylacetate. 3,4-Dihydroxyphenylacetaldehyde + NADP+ + H2O <=> 3,4-Dihydroxyphenylacetate + NADPH + H+ (R03302, EC 1.2.1.5). Catalysed by aldehyde dehydrogenase (NAD(P)+): aldh3b4, 110538696, 110486749.
- L-Dopachrome <=> 5,6-Dihydroxyindole-2-carboxylate (R03673, EC 5.3.3.12). Catalysed by dopachrome tautomerase: 110501902, 110520164, 110520165.
- 5,6-Dihydroxyindole-2-carboxylate => 5,6-Indolequinone-2-carboxylic acid. 2 5,6-Dihydroxyindole-2-carboxylate + Oxygen <=> 2 5,6-Indolequinone-2-carboxylic acid + 2 H2O (R08965, EC 1.14.18.-). Catalysed by tyrosinase-related protein 1: 110514819, 110531735, 118936625, 110500604.
- 5,6-Dihydroxyindole => Indole-5,6-quinone. 2 5,6-Dihydroxyindole + Oxygen <=> 2 Indole-5,6-quinone + 2 H2O (R04884, EC 1.14.18.1). Catalysed by tyrosinase: 100135825, tyr.
- L-Tyrosine => Tyramine. L-Tyrosine <=> Tyramine + CO2 (R00736, EC 4.1.1.28). Catalysed by aromatic-L-amino-acid/L-tryptophan decarboxylase: 110512870, 110485968.
- Tyramine => 4-Hydroxyphenylacetaldehyde. Tyramine + H2O + Oxygen <=> 4-Hydroxyphenylacetaldehyde + Ammonia + Hydrogen peroxide (R02382, EC 1.4.3.21, 1.4.3.4). Catalysed by monoamine oxidase: 100136729, si:ch211-127i16.2 (110523651), maoa (110501356); primary-amine oxidase: 110538408, 110486385.
- 4-Hydroxyphenylacetaldehyde <=> 4-Hydroxyphenylacetate. 4-Hydroxyphenylacetaldehyde + NAD+ + H2O <=> 4-Hydroxyphenylacetate + NADH + H+ (R02695, EC 1.2.1.5). Catalysed by aldehyde dehydrogenase (NAD(P)+): aldh3b4, 110538696, 110486749.
- 3-Fumarylpyruvate => Pyruvate + Fumarate. 3-Fumarylpyruvate + H2O <=> Fumarate + Pyruvate (R01085, EC 3.7.1.5). Catalysed by acylpyruvate hydrolase: 110486843, 110486846.
- Gentisate aldehyde => 2,5-Dihydroxybenzoate. 2,5-Dihydroxybenzoate + Hydrogen peroxide <=> Gentisate aldehyde + Oxygen + H2O (R02657, EC 1.2.3.1). Catalysed by aldehyde oxidase: aox6 (110527537), aox5 (110495922).
- 4-Hydroxyphenylacetaldehyde <=> 4-Hydroxyphenylacetate. 4-Hydroxyphenylacetaldehyde + NADP+ + H2O <=> 4-Hydroxyphenylacetate + NADPH + H+ (R02697, EC 1.2.1.5). Catalysed by aldehyde dehydrogenase (NAD(P)+): aldh3b4, 110538696, 110486749.
- L-Tyrosine => Dopaquinone. 3,4-Dihydroxy-L-phenylalanine + L-Tyrosine + Oxygen <=> Dopaquinone + 3,4-Dihydroxy-L-phenylalanine + H2O (R02078, EC 1.14.18.1). Catalysed by tyrosinase: 100135825, tyr.
- 3-(4-Hydroxyphenyl)pyruvate <=> 2-Hydroxy-3-(4-hydroxyphenyl)propenoate (R03342, EC 5.3.2.1). Catalysed by phenylpyruvate tautomerase: 110488642, mif (100136346).
- Dopamine => 3,4-Dihydroxyphenylacetaldehyde. Dopamine + H2O + Oxygen <=> 3,4-Dihydroxyphenylacetaldehyde + Ammonia + Hydrogen peroxide (R04300, EC 1.4.3.21, 1.4.3.4). Catalysed by monoamine oxidase: 100136729, si:ch211-127i16.2, maoa; primary-amine oxidase: 110538408, 110486385.
- Dopamine => 3-Methoxytyramine. S-Adenosyl-L-methionine + Dopamine <=> S-Adenosyl-L-homocysteine + 3-Methoxytyramine (R04301, EC 2.1.1.6). Catalysed by catechol O-methyltransferase: 110527893, tomt, comta, comtb.
- 3-Methoxytyramine => 3-Methoxy-4-hydroxyphenylacetaldehyde. 3-Methoxytyramine + H2O + Oxygen <=> 3-Methoxy-4-hydroxyphenylacetaldehyde + Hydrogen peroxide + Ammonia (R04890, EC 1.4.3.4). Catalysed by monoamine oxidase: 100136729, si:ch211-127i16.2, maoa.
- 3-Methoxy-4-hydroxyphenylacetaldehyde => Homovanillate. 3-Methoxy-4-hydroxyphenylacetaldehyde + NAD+ + H2O <=> Homovanillate + NADH + H+ (R04888, EC 1.2.1.5). Catalysed by aldehyde dehydrogenase (NAD(P)+): aldh3b4, 110538696, 110486749.
- 3-Methoxy-4-hydroxyphenylacetaldehyde => Homovanillate. 3-Methoxy-4-hydroxyphenylacetaldehyde + NADP+ + H2O <=> Homovanillate + NADPH + H+ (R04889, EC 1.2.1.5). Catalysed by aldehyde dehydrogenase (NAD(P)+): aldh3b4, 110538696, 110486749.
- L-Noradrenaline => 3,4-Dihydroxymandelaldehyde. L-Noradrenaline + H2O + Oxygen <=> 3,4-Dihydroxymandelaldehyde + Ammonia + Hydrogen peroxide (R02532, EC 1.4.3.4). Catalysed by monoamine oxidase: 100136729, si:ch211-127i16.2, maoa.
- 3,4-Dihydroxymandelaldehyde <=> 3,4-Dihydroxymandelate. 3,4-Dihydroxymandelaldehyde + NAD+ + H2O <=> 3,4-Dihydroxymandelate + NADH + H+ (R04882, EC 1.2.1.5). Catalysed by aldehyde dehydrogenase (NAD(P)+): aldh3b4, 110538696, 110486749.
- 3,4-Dihydroxymandelate <=> 3-Methoxy-4-hydroxymandelate. S-Adenosyl-L-methionine + 3,4-Dihydroxymandelate <=> S-Adenosyl-L-homocysteine + 3-Methoxy-4-hydroxymandelate (R04887, EC 2.1.1.6). Catalysed by catechol O-methyltransferase: 110527893, tomt, comta, comtb.
- 3,4-Dihydroxymandelaldehyde <=> 3,4-Dihydroxymandelate. 3,4-Dihydroxymandelaldehyde + NADP+ + H2O <=> 3,4-Dihydroxymandelate + NADPH + H+ (R04883, EC 1.2.1.5). Catalysed by aldehyde dehydrogenase (NAD(P)+): aldh3b4, 110538696, 110486749.
- L-Noradrenaline => L-Normetanephrine. S-Adenosyl-L-methionine + L-Noradrenaline <=> S-Adenosyl-L-homocysteine + L-Normetanephrine (R02534, EC 2.1.1.6). Catalysed by catechol O-methyltransferase: 110527893, tomt, comta, comtb.
- L-Normetanephrine => 3-Methoxy-4-hydroxyphenylglycolaldehyde. L-Normetanephrine + H2O + Oxygen <=> 3-Methoxy-4-hydroxyphenylglycolaldehyde + Ammonia + Hydrogen peroxide (R04893, EC 1.4.3.4). Catalysed by monoamine oxidase: 100136729, si:ch211-127i16.2, maoa.
- 3-Methoxy-4-hydroxyphenylglycolaldehyde => 3-Methoxy-4-hydroxymandelate. 3-Methoxy-4-hydroxyphenylglycolaldehyde + NAD+ + H2O <=> 3-Methoxy-4-hydroxymandelate + NADH + H+ (R04891, EC 1.2.1.5). Catalysed by aldehyde dehydrogenase (NAD(P)+): aldh3b4, 110538696, 110486749.
- 3-Methoxy-4-hydroxyphenylglycolaldehyde => 3-Methoxy-4-hydroxymandelate. 3-Methoxy-4-hydroxyphenylglycolaldehyde + NADP+ + H2O <=> 3-Methoxy-4-hydroxymandelate + NADPH + H+ (R04892, EC 1.2.1.5). Catalysed by aldehyde dehydrogenase (NAD(P)+): aldh3b4, 110538696, 110486749.
- L-Adrenaline => 3,4-Dihydroxymandelaldehyde. L-Adrenaline + H2O + Oxygen <=> 3,4-Dihydroxymandelaldehyde + Methylamine + Hydrogen peroxide (R02919, EC 1.4.3.4). Catalysed by monoamine oxidase: 100136729, si:ch211-127i16.2, maoa.
- L-Adrenaline => L-Metanephrine. S-Adenosyl-L-methionine + L-Adrenaline <=> S-Adenosyl-L-homocysteine + L-Metanephrine (R02920, EC 2.1.1.6). Catalysed by catechol O-methyltransferase: 110527893, tomt, comta, comtb.
- L-Metanephrine => 3-Methoxy-4-hydroxyphenylglycolaldehyde. L-Metanephrine + H2O + Oxygen <=> 3-Methoxy-4-hydroxyphenylglycolaldehyde + Hydrogen peroxide + Methylamine (R04894, EC 1.4.3.4). Catalysed by monoamine oxidase: 100136729, si:ch211-127i16.2, maoa.
- 3,4-Dihydroxyphenylethyleneglycol <=> 3,4-Dihydroxymandelaldehyde. 3,4-Dihydroxyphenylethyleneglycol + NAD+ <=> 3,4-Dihydroxymandelaldehyde + NADH + H+ (R04880, EC 1.1.1.1). Catalysed by S-(hydroxymethyl)glutathione dehydrogenase / alcohol dehydrogenase: 110488919, 110497793.
- 3,4-Dihydroxyphenylethyleneglycol => 3-Methoxy-4-hydroxyphenylethyleneglycol. S-Adenosyl-L-methionine + 3,4-Dihydroxyphenylethyleneglycol <=> S-Adenosyl-L-homocysteine + 3-Methoxy-4-hydroxyphenylethyleneglycol (R04881, EC 2.1.1.6). Catalysed by catechol O-methyltransferase: 110527893, tomt, comta, comtb.

## Compounds on the reference map, across all species
Pyruvate; Succinate; L-Tyrosine; Fumarate; Phenol; Acetoacetate; Succinate semialdehyde; 3,4-Dihydroxy-L-phenylalanine; Tyramine; Hydroquinone; Homogentisate; L-Noradrenaline; 2,5-Dihydroxybenzoate; 4-Hydroxyphenylacetate; L-Adrenaline; 4-Coumarate; Dopaquinone; 4-Maleylacetoacetate; 3,5-Diiodo-L-tyrosine; 4-Fumarylacetoacetate; 3,4-Dihydroxyphenylacetate; 3-(4-Hydroxyphenyl)pyruvate; Maleic acid; L-Dopachrome; Thyroxine; Rosmarinate; Maleylpyruvate; N-Methyltyramine; Triiodothyronine; 3-Fumarylpyruvate; 3-Iodo-L-tyrosine; 2-Oxohept-3-enedioate; 4-Chlorophenylacetate; Dopamine; 4-Hydroxyphenylacetaldehyde; (R)-3-(4-Hydroxyphenyl)lactate; 3,4-Dihydroxyphenylacetaldehyde; 3-(3,4-Dihydroxyphenyl)pyruvate; 5-Carboxy-2-oxohept-3-enedioate; 5,6-Dihydroxyindole-2-carboxylate; 5-Carboxymethyl-2-hydroxymuconate; 3-Amino-3-(4-hydroxyphenyl)propanoate; 2-Hydroxy-5-carboxymethylmuconate semialdehyde; 4-(L-Alanin-3-yl)-2-hydroxy-cis,cis-muconate 6-semialdehyde; 5-(L-Alanin-3-yl)-2-hydroxy-cis,cis-muconate 6-semialdehyde; 4-Hydroxyphenylacetyl-CoA; 2-Hydroxy-3-(4-hydroxyphenyl)propenoate; 3,4-Dihydroxyphenylethyleneglycol; 3,4-Dihydroxymandelaldehyde; 5,6-Dihydroxyindole; Indole-5,6-quinone; 3,4-Dihydroxymandelate; 3-Methoxy-4-hydroxyphenylacetaldehyde; Homovanillate; 3-Methoxy-4-hydroxyphenylglycolaldehyde; 3-Methoxy-4-hydroxymandelate; Gentisate aldehyde; 3-Methoxytyramine; L-Metanephrine; L-Normetanephrine; 3-Hydroxyphenylacetate; 3-Methoxy-4-hydroxyphenylethyleneglycol; 4-Hydroxyphenylacetylglutamic acid; p-Hydroxyphenylacetylglycine; 2-Hydroxyhepta-2,4-dienedioate; 2-Carboxy-2,3-dihydro-5,6-dihydroxyindole; 4-Hydroxyphenylethanol; Salidroside; Stizolobate; Stizolobinate; Hordenine; 2,4-Dihydroxyhept-2-enedioate; 3,4-Dihydroxyphenylpropanoate; Cysteinyldopa; Phaeomelanin; Eumelanin; 5,6-Indolequinone-2-carboxylic acid; (R)-3-(3,4-Dihydroxyphenyl)lactate

This pathway is Tyrosine metabolism - Oncorhynchus mykiss (rainbow trout).
KEGG pathway omy00350
Class: Metabolism > Amino acid metabolism

## Modules complete in this genome
- Thyroid hormone biosynthesis, tyrosine => triiodothyronine/thyroxine (M00043)
- Catecholamine biosynthesis, tyrosine => dopamine => noradrenaline => adrenaline (M00042)
- Tyrosine degradation, tyrosine => homogentisate (M00044)

## Related pathways
- Citrate cycle (TCA cycle); Phenylalanine metabolism; Phenylalanine, tyrosine and tryptophan biosynthesis; Pyruvate metabolism; Butanoate metabolism
